pelargonidin conjugates biosynthesis

Organism: Eutrema salsugineum
Source: EsalsugineumCyc enzyme list, placed on PMN pathways by enzyme name (computationally predicted pathway/genome database)

Reactions in order:
1. UDP-β-L-rhamnose + pelargonidin-3-O-β-D-glucoside => pelargonidin-3-O-rutinoside + UDP + H+ (EC 2.4.1.-; RXN-7830)
   no enzyme is linked to this step in the database
2. UDP-α-D-glucose + pelargonidin-3-O-rutinoside => pelargonidin-3-O-rutinoside-5-O-β-D-glucoside + UDP + H+ (EC 2.4.1.116; RXN-7832)
   no enzyme is linked to this step in the database
3. pelargonidin-3-O-β-D-glucoside + UDP-α-D-glucose => pelargonidin-3,5-di-O-β-D-glucoside + UDP (EC 2.4.1; RXN-7828)
   no enzyme is linked to this step in the database
4. pelargonidin-3-O-β-D-glucoside + malonyl-CoA => pelargonidin-3-O-(6-O-malonyl-β-D-glucoside) + coenzyme A (EC 2.3.1.171; RXN-7834)
   no enzyme is linked to this step in the database
5. pelargonidin-3-O-β-D-glucoside + (E)-caffeoyl-CoA => pelargonidin 3-O-β-D-caffeoylglucoside + pelargonidin 3-O-β-D-caffeoylglucoside + coenzyme A (EC 2.3.1; RXN-7997)
   no enzyme is linked to this step in the database
6. (E)-4-coumaroyl-CoA + pelargonidin-3-O-β-D-glucoside => pelargonidin 3-O-β-D-p-coumaroylglucoside + coenzyme A (EC 2.3.1.-; RXN-7998)
   enzyme: anthocyanidin 3-O-glucoside 6''-O-acyltransferase, encoded by THHALV10025191M.G, THHALV10009496M.G, THHALV10026919M.G

Genes (3): THHALV10025191M.G, THHALV10009496M.G, THHALV10026919M.G

Identifier: PWY-5139
Pathway class: Anthocyanin Biosynthesis
Part of: superpathway of anthocyanin biosynthesis (from pelargonidin 3-O-glucoside)
Linked pathways: pelargonidin-3,5-di-O-β-D-glucoside -> salvianin biosynthesis
Expected taxonomic range: Magnoliopsida
Expected taxonomic range: Magnoliopsida
References: PMID 10066805, 10845463, 12481098, 11905966, 751641, 680134

Summary (from the reference record of this pathway):
General background: Anthocyanins are produced in two distinguished sets of reactions, the first one (early-stage) leading to the first stable anthocyanidin, i.e. anthocyanidin-3-O-glucosides (anthocyanin biosynthesis) and the second one (late-stage) comprising further modification of those compounds such as glycosylation, acylation and methylation (this pathway). These late-stage reactions are concerned with fine adjustment for a variety of floral color which is diverse and less understood than the steps involved in the early-stage reactions [PMID 10066805] [PMID 10845463]. The decoration of pelargonidin (this pathway) is typical for a variety of plants such as Perilla frutescens, Verbena hybrida, Silene dioica [PMID 10066805] and Dahlia variabilis [PMID 12481098]. Many of the above mentioned plants are characterized by anthocyanins that are intermediately 5-O-glucosylated. About the pathway: All the modifications of the anthocyanidin-3-O-glucosides contribute to the stability of the anthocyanins and/or the refinement of the colors which appear in flowers and fruits. The 5-O-glucosylation of anthocyanidin-3-O-glucosides, catalyzed by the anthocyanin 5-O-glucosyltransferase (5-GT) does not significantly change the color of anthocyanins but is important for further modification of anthocyanin molecules [PMID 11905966] [PMID 10066805]. It has been discussed that these modifications increase the stability and color variation towards purple hues by inter- and intramolecular stacking of the anthocyanins with polyphenols. A significant contribution to intensification of color and color shift towards blue is accomplished by aromatic acylation with hydroxycinnamic acids of the anthocyanin molecules due to a bathochromic shift. The enzyme catalyzing this step, anthocyanin 3-O-glucoside-6"-O-acyltransferase has been characterized in Perilla frutescens [PMID 10845463]. The exact metabolic succession of aromatic acylation (C-ring 3-position, A-ring 5-position) of the anthocyanin glucosides (mono-, diglucoside) is not known and may depend on the species involved (compare salvianin biosynthesis and gentiodelphin biosynthesis). The other type of acylation that commonly contributes to furnish anthocyanins and many other secondary metabolites, i.e. aliphatic acylation, such as malonylation is thought to enhance pigment solubility in water, protect the anthocyanins from enzymatic degradation and facilitates the uptake of anthocyanins into vacuoles. The malonylation of anthocyanins, for instance catalyzed by the anthocyanidin 3-O-glucoside-6"-O-malonyltransferase [PMID 12481098] generally occurs under strict regiocontrol during the late stage of their biosynthesis. Other modifications of the anthocyanins involve further glycosylations catalyzed by anthocyanidin 3-O-glucoside-6"-O-rhamnosyltransferase and anthocyanidin 3-O-rutinoside-5-O-glucosyltransferase [PMID 751641]. Rhamnosylation appears to be a frequent step altering the structure of compounds and the nucleoside has been shown to be produced in plants, e.g. in red campion [PMID 680134].
